Organism: Simiaoa sunii. Proteins placed by automatic annotation (unreviewed entries).

Sub-pathway: L-histidine from 5-phospho-alpha-D-ribose 1-diphosphate
Step 1 of 9: ATP phosphoribosyltransferase (EC 2.4.2.17). Genes: hisG (H9Q77_08175, A0A7G9FZP2)
  1-(5-phospho-beta-D-ribosyl)-ATP + diphosphate = 5-phospho-alpha-D-ribose 1-diphosphate + ATP [RHEA:18473]
Step 3 of 9: phosphoribosyl-AMP cyclohydrolase (EC 3.5.4.19); phosphoribosyl-ATP diphosphatase (EC 3.6.1.31). Genes: hisI (H9Q77_08190, A0A7G9FZP5)
  1-(5-phospho-beta-D-ribosyl)-5'-AMP + H2O = 1-(5-phospho-beta-D-ribosyl)-5-[(5-phospho-beta-D-ribosylamino)methylideneamino]imidazole-4-carboxamide [RHEA:20049]
  1-(5-phospho-beta-D-ribosyl)-ATP + H2O = 1-(5-phospho-beta-D-ribosyl)-5'-AMP + diphosphate + H(+) [RHEA:22828]
Step 5 of 9: imidazole glycerol-phosphate synthase (EC 4.3.2.10). Genes: hisF (H9Q77_06915, A0A7G9FZ16)
  5-[(5-phospho-1-deoxy-D-ribulos-1-ylimino)methylamino]-1-(5-phospho-beta-D-ribosyl)imidazole-4-carboxamide + L-glutamine = D-erythro-1-(imidazol-4-yl)glycerol 3-phosphate + 5-amino-1-(5-phospho-beta-D-ribosyl)imidazole-4-carboxamide + L-glutamate + H(+) [RHEA:24793]
Step 5 of 9: imidazole glycerol-phosphate synthase (EC 4.3.2.10); glutaminase (EC 3.5.1.2). Genes: hisH (H9Q77_06910, A0A7G9FZ15)
  5-[(5-phospho-1-deoxy-D-ribulos-1-ylimino)methylamino]-1-(5-phospho-beta-D-ribosyl)imidazole-4-carboxamide + L-glutamine = D-erythro-1-(imidazol-4-yl)glycerol 3-phosphate + 5-amino-1-(5-phospho-beta-D-ribosyl)imidazole-4-carboxamide + L-glutamate + H(+) [RHEA:24793]
  L-glutamine + H2O = L-glutamate + NH4(+) [RHEA:15889]
Step 6 of 9: imidazoleglycerol-phosphate dehydratase (EC 4.2.1.19). Genes: hisB (H9Q77_08185, A0A7G9FZP4)
  D-erythro-1-(imidazol-4-yl)glycerol 3-phosphate = 3-(imidazol-4-yl)-2-oxopropyl phosphate + H2O [RHEA:11040]
Step 7 of 9: histidinol-phosphate transaminase (EC 2.6.1.9). Genes: hisC (H9Q77_13020, A0A7G9G0A1)
  L-histidinol phosphate + 2-oxoglutarate = 3-(imidazol-4-yl)-2-oxopropyl phosphate + L-glutamate [RHEA:23744]
Step 8 of 9: histidinol-phosphatase (EC 3.1.3.15). Genes: H9Q77_09675 (A0A7G9FS65)
  L-histidinol phosphate + H2O = L-histidinol + phosphate [RHEA:14465]
Step 9 of 9: histidinol dehydrogenase (EC 1.1.1.23). Genes: hisD (H9Q77_08180, A0A7G9FZP3)
  L-histidinol + 2 NAD(+) + H2O = L-histidine + 2 NADH + 3 H(+) [RHEA:20641]

Not placed at a step:
Other members. Genes: hisZ (H9Q77_08170, A0A7G9FZP1)

Pathway: L-histidine biosynthesis (amino-acid biosynthesis) in Simiaoa sunii.
